Organism: Achlya hypogyna. Proteins placed by automatic annotation (unreviewed entries).

Sub-pathway: L-homoserine from L-aspartate
Step 1 of 3: aspartate kinase (EC 2.7.2.4). Genes: ACHHYP_06881 (A0A1V9YRI9), ACHHYP_07429 (A0A1V9ZMU5)
  L-aspartate + ATP = 4-phospho-L-aspartate + ADP [RHEA:23776]
Step 1 of 3: aspartate kinase (EC 2.7.2.4); homoserine dehydrogenase (EC 1.1.1.3). Genes: ACHHYP_12714 (A0A1V9ZGF7)
  L-aspartate + ATP = 4-phospho-L-aspartate + ADP [RHEA:23776]
  L-homoserine + NADP(+) = L-aspartate 4-semialdehyde + NADPH + H(+) [RHEA:15761]
Step 2 of 3: aspartate-semialdehyde dehydrogenase (EC 1.2.1.11). Genes: ACHHYP_10836 (A0A1V9YKF1)
  L-aspartate 4-semialdehyde + phosphate + NADP(+) = 4-phospho-L-aspartate + NADPH + H(+) [RHEA:24284]
Step 3 of 3: homoserine dehydrogenase (EC 1.1.1.3). Genes: ACHHYP_04535 (A0A1V9Z0M4)
  L-homoserine + NADP(+) = L-aspartate 4-semialdehyde + NADPH + H(+) [RHEA:15761]

Sub-pathway: L-methionine from L-homocysteine (MetH route)
Step 1 of 1: methionine synthase (EC 2.1.1.13). Genes: ACHHYP_07363 (A0A1V9ZM84)
  (6S)-5-methyl-5,6,7,8-tetrahydrofolate + L-homocysteine = (6S)-5,6,7,8-tetrahydrofolate + L-methionine [RHEA:11172]

Not placed at a step:
Other members. Genes: ACHHYP_00644 (A0A1V9ZAI3), ACHHYP_01826 (A0A1V9ZSW2)

Pathway: L-methionine biosynthesis via de novo pathway (amino-acid biosynthesis) in Achlya hypogyna.
